# Homologous recombination - Thioclava litoralis
KEGG pathway tlb03440
Organism: Thioclava litoralis (Prokaryotes > Bacteria > Alphaproteobacteria > Thioclava)
Derived from the reference map by orthology, which does not show that the pathway is active here.
Only part of this genome's gene assignments is listed here.
Class: Genetic Information Processing > Replication and repair

Homologous recombination (HR) is essential for the accurate repair of DNA double-strand breaks (DSBs), potentially lethal lesions. HR takes place in the late S-G2 phase of the cell cycle and involves the generation of a single-stranded region of DNA, followed by strand invasion, formation of a Holliday junction, DNA synthesis using the intact strand as a template, branch migration and resolution. It is investigated that RecA/Rad51 family proteins play a central role. The breast cancer susceptibility protein Brca2 and the RecQ helicase BLM (Bloom syndrome mutated) are tumor suppressors that maintain genome integrity, at least in part, through HR.

Genes
pnp (RPE78_07165): polyribonucleotide nucleotidyltransferase [K00962; EC 2.7.7.8]
ruvC (RPE78_02820): crossover junction endodeoxyribonuclease RuvC [K01159; EC 3.1.21.10]
dnaG (RPE78_02510): DNA primase [K02316; EC 2.7.7.101]
polA (RPE78_07875): DNA polymerase I [K02335; EC 2.7.7.7]
dnaE (RPE78_08475): DNA polymerase III subunit alpha [K02337; EC 2.7.7.7]
dnaN (RPE78_07050): DNA polymerase III subunit beta [K02338; EC 2.7.7.7]
dnaN (RPE78_12220): DNA polymerase III subunit beta [K02338; EC 2.7.7.7]
dnaQ (RPE78_06090): DNA polymerase III subunit epsilon [K02342; EC 2.7.7.7]
ssb (RPE78_12715): single-strand DNA-binding protein [K03111]
ruvB (RPE78_02810): holliday junction DNA helicase RuvB [K03551; EC 5.6.2.4]
recA (RPE78_11505): recombination protein RecA [K03553]
recO (RPE78_03595): DNA repair protein RecO (recombination protein O) [K03584]
recF (RPE78_07055): DNA replication and repair protein RecF [K03629]
recN (RPE78_01615): DNA repair protein RecN (Recombination protein N) [K03631]
recQ (RPE78_07320): ATP-dependent DNA helicase RecQ [K03654; EC 5.6.2.4]
recG (RPE78_11590): ATP-dependent DNA helicase RecG [K03655; EC 5.6.2.4]
RPE78_04105: primosomal protein N' [K04066; EC 5.6.2.4]
recJ (RPE78_02545): single-stranded-DNA-specific exonuclease [K07462; EC 3.1.-.-]
addA (RPE78_07575): ATP-dependent helicase/nuclease subunit A [K16898; EC 5.6.2.4, 3.1.-.-]
